Phototransduction - Etheostoma spectabile (orangethroat darter)
KEGG pathway esp04744
Organism: Etheostoma spectabile (orangethroat darter) (Eukaryotes > Animals > Fishes > other Teleostei)
Genes are placed on KEGG's reference pathway by orthology. The organism may not use every step.
Class: Organismal Systems > Sensory system

Phototransduction is a biochemical process by which the photoreceptor cells generate electrical signals in response to captured photons. The vertebrate cascade starts with the absorption of photons by the photoreceptive pigments, the rhodopsins, which consist of a membrane embedded chromophore, 11-cis-retinal, and a G-protein-coupled receptor, opsin. The photon isomerizes 11-cis-retinal to all-trans-retinal which induces a structural change that activates the opsin. This triggers hydrolysis of cGMP by activating a transducinphosphodiesterase 6 (PDE6) cascade, which results in closure of the cGMP-gated cation channels (CNG) in the plasma membrane and membrane hyperpolarization. The hyperpolarization of the membrane potential of the photoreceptor cell modulates the release of neurotransmitters to downstream cells. Recovery from light involves the deactivation of the light- activated intermediates: photolyzed rhodopsin is phosphorylated by rhodopsin kinase (RK) and subsequently capped off by arrestin; GTP-binding transducin alpha subunit deactivates through a process that is stimulated by RGS9.

[Interactions and regulation (reference wiring, genes placed by orthology)]
Calcium cation binds guca1c group (guca1c, guca1aa, guca1b, 116678144 [GUCA1], 116678145 [GUCA1], 116685348 [GUCA1], 116687567 [GUCA1]).
guca1c group inhibits gc2/gucy2f.
gc2/gucy2f activates 3',5'-Cyclic GMP.
rcvrn2/rcvrna/116676742 [RCVRN] inhibits grk7a group (grk7a, grk1a, grk1b, 116686533 [GRK1_7], 116697749 [GRK1_7]).
rcvrn2/rcvrna/116676742 [RCVRN] binds Calcium cation.
Calcium cation binds calm1a group (calm1a, calm3a, calml6, calml4a, calm2a, calm1).
calm1a group inhibits cnga1a/cngb1a.
3',5'-Cyclic GMP binds cnga1a/cngb1a.
rcvrn2/rcvrna/116676742 [RCVRN] dissociates from Calcium cation.
grk7a group inhibits exorh group (exorh, 116674387 [RHO], 116687287 [RHO], 116688203 [RHO], 116693174 [RHO]) by phosphorylation.
exorh group activates gnat1 group (gnat1, gnat2, gnb1b, gnb1a, gngt1).
gnat1 group activates pde6a/pde6b/pde6gb.
saga inhibits exorh group.
116671784 [RGS9] inhibits gnat1 group.
Magnesium cation binds guca1c group.
guca1c group activates gc2/gucy2f.
exorh group binds 11-cis-Retinal.
Retinal binds exorh group.
3',5'-Cyclic GMP dissociates from cnga1a/cngb1a.

[Genes]
gc2 (116669494): retinal guanylyl cyclase 2-like [K12322; EC 4.6.1.2]
calm1a (116670661): calmodulin-1 [K02183]
pde6gb (116671022): retinal rod rhodopsin-sensitive cGMP 3',5'-cyclic phosphodiesterase subunit gamma [K13759]
116671784: LOW QUALITY PROTEIN: regulator of G-protein signaling 9-like [K13765]
guca1c (116672472): guanylyl cyclase-activating protein 3-like [K08328]
guca1aa (116673309): guanylyl cyclase-activating protein 1 [K08328]
116674387: rhodopsin [K04250]
116676742: visinin-like [K13764]
saga (116677790): S-arrestin [K19627]
116678144: guanylyl cyclase-activating protein 2-like isoform X1 [K08328]
116678145: guanylyl cyclase-activating protein 2-like [K08328]
calm3a (116678688): calmodulin-3 [K02183]
116685348: guanylyl cyclase-activating protein 2-like [K08328]
116686533: rhodopsin kinase grk7-b-like [K00909; EC 2.7.11.14]
gucy2f (116687144): retinal guanylyl cyclase 2-like [K12322; EC 4.6.1.2]
116687287: rhodopsin [K04250]
116687567: guanylyl cyclase-activating protein 1-like [K08328]
gnat1 (116687723): guanine nucleotide-binding protein G(t) subunit alpha 1/2 [K04631]
gnb1b (116687886): guanine nucleotide-binding protein G(I)/G(S)/G(T) subunit beta-1-like [K04536]
calml6 (116687887): calmodulin-like protein 6 isoform X1 [K02183]
116688203: rhodopsin [K04250]
calml4a (116688267): calmodulin-like protein 4 [K02183]
rcvrn2 (116691547): visinin-like [K13764]
cngb1a (116691573): cyclic nucleotide gated channel beta 1 [K04952]
guca1b (116692560): guanylyl cyclase-activating protein 2 [K08328]
exorh (116692588): rhodopsin [K04250]
gnat2 (116692751): guanine nucleotide-binding protein G(t) subunit alpha 1/2 [K04631]
116693174: rhodopsin [K04250]
gnb1a (116693251): guanine nucleotide-binding protein G(I)/G(S)/G(T) subunit beta-1 [K04536]
116693487: solute carrier family 24 (sodium/potassium/calcium exchanger), member 1 [K13749]
slc24a1 (116693546): LOW QUALITY PROTEIN: sodium/potassium/calcium exchanger 1 [K13749]
pde6a (116696542): rod cGMP-specific 3',5'-cyclic phosphodiesterase subunit beta [K08718; EC 3.1.4.35]
116697749: rhodopsin kinase GRK1-like [K00909; EC 2.7.11.14]
cnga1a (116699115): cyclic nucleotide gated channel alpha 1 [K04948]
grk7a (116699778): rhodopsin kinase grk7a-like [K00909; EC 2.7.11.14]
grk1a (116700094): rhodopsin kinase GRK1 [K00909; EC 2.7.11.14]
grk1b (116700619): rhodopsin kinase GRK1-like [K00909; EC 2.7.11.14]
gngt1 (116701306): guanine nucleotide-binding protein G(T) subunit gamma-T1 [K04548]
rcvrna (116703454): recoverin [K13764]
pde6b (116703907): rod cGMP-specific 3',5'-cyclic phosphodiesterase subunit beta-like isoform X1 [K13756; EC 3.1.4.35]
calm2a (116705744): calmodulin-2 [K02183]
calm1 (116706189): calmodulin-1 [K02183]

[Compounds on the reference map, across all species]
Calcium cation; GMP; Potassium cation; Magnesium cation; Retinal; 3',5'-Cyclic GMP; Sodium cation; 11-cis-Retinal

[Related pathways]
Retinol metabolism
